Organism: Citrus clementina
Source: MapMan bin assignment (PLAZA 5.0)

Genes assigned to this bin (2):
- LOC18054264 (ubiquitin carboxyl-terminal hydrolase 22)
- LOC18055799 (ubiquitin carboxyl-terminal hydrolase 22)

MapMan bin: RNA biosynthesis > RNA polymerase II-dependent transcription > transcription co-activation > SAGA complex > DUB histone deubiquitinating module > component UBP22
Identifier: 15.3.4.3.2.2
Parent bin: RNA biosynthesis > RNA polymerase II-dependent transcription > transcription co-activation > SAGA complex > DUB histone deubiquitinating module
